Ribosome biogenesis in eukaryotes - Trachypithecus francoisi (Francois's langur)
KEGG pathway tfn03008
Organism: Trachypithecus francoisi (Francois's langur) (Eukaryotes > Animals > Mammals > Primates)
Genes are placed on KEGG's reference pathway by orthology. The organism may not use every step.
Class: Genetic Information Processing > Translation

Genes
* POP1 (117078973): ribonucleases P/MRP protein subunit POP1 isoform X1 [K01164; EC 3.1.26.5]
* CSNK2A1 (117068593): casein kinase II subunit alpha isoform X1 [K03097; EC 2.7.11.1]
* CSNK2A2 (117087870): casein kinase II subunit alpha' isoform X1 [K03097; EC 2.7.11.1]
* CSNK2B (117086944): casein kinase II subunit beta isoform X1 [K03115]
* EIF6 (117068695): translation initiation factor 6 [K03264]
* POP5 (117089292): ribonuclease P/MRP protein subunit POP5 isoform X1 [K03537; EC 3.1.26.5]
* POP4 (117092259): ribonuclease P protein subunit p29 isoform X1 [K03538; EC 3.1.26.5]
* RPP30 (117086531): ribonuclease P protein subunit p30 [K03539; EC 3.1.26.5]
* DROSHA (117064978): ribonuclease 3 isoform X1 [K03685; EC 3.1.26.3]
* GTPBP4 (117082103): nucleolar GTP-binding protein [K06943]
* 117084095: nucleolar GTP-binding protein [K06943]
* RIOK1 (117086692): serine/threonine-protein kinase RIO1 isoform X1 [K07178; EC 2.7.11.1]
* RIOK2 (117064877): serine/threonine-protein kinase RIO2 [K07179; EC 2.7.11.1]
* NMD3 (117078991): 60S ribosomal export protein NMD3 [K07562]
* RAN (117089172): GTP-binding nuclear protein Ran isoform X1 [K07936]
* RCL1 (117098542): RNA 3'-terminal phosphate cyclase-like protein [K11108]
* GAR1 (117085783): H/ACA ribonucleoprotein complex subunit 1 [K11128]
* NHP2 (117065402): H/ACA ribonucleoprotein complex subunit 2 [K11129]
* NOP10 (117070919): H/ACA ribonucleoprotein complex subunit 3 [K11130]
* 117091014: H/ACA ribonucleoprotein complex subunit 3 [K11130]
* DKC1 (117078378): H/ACA ribonucleoprotein complex subunit 4 [K11131; EC 5.4.99.-]
* NOB1 (117087978): RNA-binding protein NOB1 [K11883]
* XRN1 (117084088): 5'-3' exoribonuclease 1 [K12618; EC 3.1.13.-]
* XRN2 (117068380): 5'-3' exoribonuclease 2 [K12619; EC 3.1.13.-]
* 117082687: LOW QUALITY PROTEIN: NHP2-like protein 1 [K12845]
* SNU13 (117096406): NHP2-like protein 1 isoform X1 [K12845]
* REXO2 (117079976): oligoribonuclease [K13288; EC 3.1.-.-]
* 117075301: LOW QUALITY PROTEIN: nuclear RNA export factor 2-like [K14284]
* 117077701: LOW QUALITY PROTEIN: nuclear RNA export factor 2-like [K14284]
* NXF3 (117077918): nuclear RNA export factor 3 [K14284]
* NXF1 (117080437): nuclear RNA export factor 1 [K14284]
* 117083531: nuclear RNA export factor 2 [K14284]
* 117085246: nuclear RNA export factor 2 isoform X1 [K14284]
* NXT1 (117068368): NTF2-related export protein 1 [K14285]
* NXT2 (117077594): LOW QUALITY PROTEIN: NTF2-related export protein 2 [K14285]
* XPO1 (117099696): exportin-1 isoform X1 [K14290]
* 117068141: small nucleolar RNA U3 [K14483]
* 117071907: small nucleolar RNA U3 [K14483]
* 117071930: small nucleolar RNA U3 [K14483]
* 117073930: small nucleolar RNA U3 [K14483]
* 117073931: small nucleolar RNA U3 [K14483]
* 117073932: small nucleolar RNA U3 [K14483]
* 117094121: small nucleolar RNA U3 [K14483]
* 117098214: small nucleolar RNA U3 [K14483]
* NAT10 (117080380): N-acetyltransferase 10 [K14521; EC 2.3.1.-]
* RPP38 (117082007): ribonuclease P protein subunit p38 isoform X1 [K14523; EC 3.1.26.5]
* RPP25 (117070354): ribonuclease P protein subunit p25 [K14525; EC 3.1.26.5]
* RPP25L (117099043): ribonuclease P protein subunit p25-like protein isoform X1 [K14525; EC 3.1.26.5]
* POP7 (117072289): ribonuclease P protein subunit p20 isoform X1 [K14527; EC 3.1.26.5]
* RPP40 (117086655): ribonuclease P protein subunit p40 isoform X1 [K14530; EC 3.1.26.5]
* EFL1 (117070284): ribosome assembly protein 1 [K14536; EC 3.6.5.-]
* GNL2 (117092854): nuclear GTP-binding protein [K14537]
* 117064644: nuclear GTP-binding protein [K14538]
* GNL3L (117078367): nuclear GTP-binding protein [K14538]
* GNL3 (117082975): nuclear GTP-binding protein [K14538]
* LSG1 (117084418): large subunit GTPase 1 [K14539; EC 3.6.1.-]
* NOL6 (117099057): U3 small nucleolar RNA-associated protein 22 [K14544]
* 117096379: ribosomal RNA-processing protein 7 [K14545]
* RRP7A (117096382): ribosomal RNA-processing protein 7 [K14545]
* WDR43 (117062527): U3 small nucleolar RNA-associated protein 5 [K14546]
* UTP4 (117087960): U3 small nucleolar RNA-associated protein 4 [K14548]
* UTP15 (117065251): U3 small nucleolar RNA-associated protein 15 [K14549]
* HEATR1 (117075935): U3 small nucleolar RNA-associated protein 10 [K14550]
* WDR75 (117094742): NET1-associated nuclear protein 1 (U3 small nucleolar RNA-associated protein 17) [K14552]
* UTP18 (117067244): U3 small nucleolar RNA-associated protein 18 [K14553]
* WDR36 (117064832): U3 small nucleolar RNA-associated protein 21 [K14554]
* TBL3 (117097820): U3 small nucleolar RNA-associated protein 13 [K14555]
* WDR3 (117074701): U3 small nucleolar RNA-associated protein 12 [K14556]
* UTP6 (117067561): U3 small nucleolar RNA-associated protein 6 [K14557]
* PWP2 (117093412): periodic tryptophan protein 2 [K14558]
* MPHOSPH10 (117061994): U3 small nucleolar RNA-associated protein MPP10 [K14559]
* MPHOSPH10P1 (117087789): U3 small nucleolar RNA-associated protein MPP10 [K14559]
* IMP3 (117071237): U3 small nucleolar ribonucleoprotein protein IMP3 [K14560]
* 117072066: U3 small nucleolar ribonucleoprotein protein IMP4 [K14561]
* TCOF1 (117065601): Treacher Collins syndrome protein [K14562]
* FBLL1 (117065493): rRNA 2'-O-methyltransferase fibrillarin [K14563; EC 2.1.1.-]
* FBL (117092530): rRNA 2'-O-methyltransferase fibrillarin [K14563; EC 2.1.1.-]
* NOP56 (117068554): nucleolar protein 56 [K14564]
* NOP58 (117094640): nucleolar protein 58 [K14565]
* FCF1 (117069331): U3 small nucleolar RNA-associated protein 24 [K14566]
* 117075938: U3 small nucleolar RNA-associated protein 24 [K14566]
* UTP14C (117063742): U3 small nucleolar RNA-associated protein 14 [K14567]
* UTP14A (117077439): U3 small nucleolar RNA-associated protein 14 [K14567]
* EMG1 (117090598): ribosomal RNA small subunit methyltransferase NEP1 isoform X1 [K14568; EC 2.1.1.260]
* REXO1 (117076424): RNA exonuclease [K14570; EC 3.1.-.-]
* 117079047: RNA exonuclease [K14570; EC 3.1.-.-]
* REXO5 (117087525): RNA exonuclease [K14570; EC 3.1.-.-]
* NVL (117074340): ribosome biogenesis ATPase [K14571]
* MDN1 (117097085): midasin [K14572]
* RBM28 (117072097): nucleolar protein 4 [K14573]
* SBDS (117072912): ribosome maturation protein SDO1 [K14574]
* AFG2A (117085874): ATPase family gene 2 protein homolog A [K14575]
* AK6 (117065221): adenylate kinase isoenzyme 6 isoform X1 [K18532; EC 2.7.4.3]
